Folate biosynthesis in Lelliottia amnigena
Subsystem of Lelliottia_amnigena_S22_bc22__testmultiplegenomes_RAST_fbamodel_SEED_model (TheMEMOLab/SalmonMicrobialGenomeAtlas_SMGA), a genome-scale metabolic model of Lelliottia amnigena. It holds 15 reactions and 13 genes.
The model file names no subsystems; reactions are grouped by the subsystem or pathway that their identifiers have in BiGG, VMH, KEGG or MetaCyc, so a group may be only a fragment of its pathway.

1. 5 6 7 8 tetrahydrobiopterin NAD plus oxidoreductase, EC 1.5.1.34, 1.6.99.7
   NADH + H+ + Dihydrobiopterin <-> NAD + Tetrahydrobiopterin  (cytosol_0)
   Genes: Lelliottia_amnigena_S22_bc22__testmultiplegenomes.RAST.CDS.1223

2. 5 6 7 8 tetrahydrobiopterin NADP plus oxidoreductase, EC 1.5.1.34
   NADPH + H+ + Dihydrobiopterin <-> NADP + Tetrahydrobiopterin  (cytosol_0)
   Genes: Lelliottia_amnigena_S22_bc22__testmultiplegenomes.RAST.CDS.1223

3. chorismate:L-glutamine aminotransferase, EC 2.6.1.85
   L-Glutamine + Chorismate <-> L-Glutamate + ADC  (cytosol_0)
   Genes: Lelliottia_amnigena_S22_bc22__testmultiplegenomes.RAST.CDS.2783 or Lelliottia_amnigena_S22_bc22__testmultiplegenomes.RAST.CDS.4443

4. 7,8-dihydropteroate:L-glutamate ligase (ADP-forming), EC 6.3.2.12, 6.3.2.17
   ATP + L-Glutamate + Dihydropteroate -> ADP + Phosphate + H+ + Dihydrofolate  (cytosol_0)
   Genes: Lelliottia_amnigena_S22_bc22__testmultiplegenomes.RAST.CDS.3851 and Lelliottia_amnigena_S22_bc22__testmultiplegenomes.RAST.CDS.3851

5. 4-amino-4-deoxychorismate pyruvate-lyase, EC 4.1.3.38
   ADC -> Pyruvate + H+ + ABEE  (cytosol_0)
   Genes: Lelliottia_amnigena_S22_bc22__testmultiplegenomes.RAST.CDS.632

6. 2 amino 4 hydroxy 6 hydroxymethyl 7 8 dihydropteridine diphosphate 4 aminobenzoate 2 amino 4 hydroxydihydropteridine 6 methenyltransferase, EC 2.5.1.15
   ABEE + 2-Amino-4-hydroxy-6-hydroxymethyl-7-8-dihydropteridinediphosphate -> PPi + H+ + Dihydropteroate  (cytosol_0)
   Genes: Lelliottia_amnigena_S22_bc22__testmultiplegenomes.RAST.CDS.2977 or Lelliottia_amnigena_S22_bc22__testmultiplegenomes.RAST.CDS.1558

7. 2 amino 4 hydroxy 6 hydroxymethyl 7 8 dihydropteridine 4 aminobenzoate 2 amino 4 hydroxydihydropteridine 6 methenyltransferase, EC 2.5.1.15
   ABEE + 6-hydroxymethyl dihydropterin <-> H2O + Dihydropteroate  (cytosol_0)
   Genes: Lelliottia_amnigena_S22_bc22__testmultiplegenomes.RAST.CDS.2977 or Lelliottia_amnigena_S22_bc22__testmultiplegenomes.RAST.CDS.1558

8. GTP 8 9 hydrolase, EC 3.5.4.16
   H2O + GTP -> Formamidopyrimidine nucleoside triphosphate  (cytosol_0)
   Genes: Lelliottia_amnigena_S22_bc22__testmultiplegenomes.RAST.CDS.3975

9. formamidopyrimidine nucleoside triphosphate amidohydrolase, EC 3.5.4.16
   H2O + Formamidopyrimidine nucleoside triphosphate <-> Formate + H+ + 2,5-Diaminopyrimidine nucleoside triphosphate  (cytosol_0)
   Genes: Lelliottia_amnigena_S22_bc22__testmultiplegenomes.RAST.CDS.3975

10. 2 5 Diaminopyrimidine nucleoside triphosphate mutase, EC 3.5.4.16
   2,5-Diaminopyrimidine nucleoside triphosphate <-> 2,5-Diamino-6-(5'-triphosphoryl-3',4'-trihydroxy-2'-oxopentyl)- amino-4-oxopyrimidine  (cytosol_0)
   Genes: Lelliottia_amnigena_S22_bc22__testmultiplegenomes.RAST.CDS.3975

11. 2 Amino 4 hydroxy 6 erythro 1 2 3 trihydroxypropyl dihydropteridine triphosphate hydrolase, EC 3.5.4.16
   2,5-Diamino-6-(5'-triphosphoryl-3',4'-trihydroxy-2'-oxopentyl)- amino-4-oxopyrimidine -> H2O + 7,8-Dihydroneopterin 3'-triphosphate  (cytosol_0)
   Genes: Lelliottia_amnigena_S22_bc22__testmultiplegenomes.RAST.CDS.1053 or Lelliottia_amnigena_S22_bc22__testmultiplegenomes.RAST.CDS.3975

12. Dihydroneopterin triphosphate pyrophosphatase, EC 3.6.1.-, 3.6.1.67
   H2O + 7,8-Dihydroneopterin 3'-triphosphate -> PPi + 2 H+ + Dihydroneopterin phosphate  (cytosol_0)
   Genes: Lelliottia_amnigena_S22_bc22__testmultiplegenomes.RAST.CDS.4381

13. 2 Amino 4 hydroxy 6 erythro 1 2 3 trihydroxypropyl dihydropteridine triphosphate phosphohydrolase alkaline optimum, EC 3.1.3.1
   3 H2O + 7,8-Dihydroneopterin 3'-triphosphate -> 3 Phosphate + 3 H+ + Dihydroneopterin  (cytosol_0)
   Genes: Lelliottia_amnigena_S22_bc22__testmultiplegenomes.RAST.CDS.1421 or Lelliottia_amnigena_S22_bc22__testmultiplegenomes.RAST.CDS.1420

14. 2 amino 4 hydroxy 6 D erythro 1 2 3 trihydroxypropyl 7 8 dihydropteridine glycolaldehyde lyase, EC 4.1.2.25
   Dihydroneopterin <-> Glycolaldehyde + 6-hydroxymethyl dihydropterin  (cytosol_0)
   Genes: Lelliottia_amnigena_S22_bc22__testmultiplegenomes.RAST.CDS.3109

15. ATP 2 amino 4 hydroxy 6 hydroxymethyl 7 8 dihydropteridine 6 pyrophosphotransferase, EC 2.7.6.3
   ATP + 6-hydroxymethyl dihydropterin -> AMP + H+ + 2-Amino-4-hydroxy-6-hydroxymethyl-7-8-dihydropteridinediphosphate  (cytosol_0)
   Genes: Lelliottia_amnigena_S22_bc22__testmultiplegenomes.RAST.CDS.1558

Genes: Lelliottia_amnigena_S22_bc22__testmultiplegenomes.RAST.CDS.2977, Lelliottia_amnigena_S22_bc22__testmultiplegenomes.RAST.CDS.1558, Lelliottia_amnigena_S22_bc22__testmultiplegenomes.RAST.CDS.3109, Lelliottia_amnigena_S22_bc22__testmultiplegenomes.RAST.CDS.4381, Lelliottia_amnigena_S22_bc22__testmultiplegenomes.RAST.CDS.1053, Lelliottia_amnigena_S22_bc22__testmultiplegenomes.RAST.CDS.3975, Lelliottia_amnigena_S22_bc22__testmultiplegenomes.RAST.CDS.1421, Lelliottia_amnigena_S22_bc22__testmultiplegenomes.RAST.CDS.1420, Lelliottia_amnigena_S22_bc22__testmultiplegenomes.RAST.CDS.1223, Lelliottia_amnigena_S22_bc22__testmultiplegenomes.RAST.CDS.632, Lelliottia_amnigena_S22_bc22__testmultiplegenomes.RAST.CDS.2783, Lelliottia_amnigena_S22_bc22__testmultiplegenomes.RAST.CDS.4443, Lelliottia_amnigena_S22_bc22__testmultiplegenomes.RAST.CDS.3851